# Cell cycle organisation > cytokinesis > cell-plate formation > SNARE cell-plate vesicle fusion complex > Qc-SNARE component SYP71

Organism: Micromonas commoda
Source: MapMan bin assignment (PLAZA 5.0)

Genes assigned to this bin (1):
- MCO04G541

Identifier: 13.4.2.3.3
Parent bin: Cell cycle organisation > cytokinesis > cell-plate formation > SNARE cell-plate vesicle fusion complex
